Response to salinity

Organism: Oryza glumaepatula
Source: Plant Reactome R-OGU-9638808

Inferred computationally, by protein orthology, from the curated rice pathway; names of forms and residue numbers follow that pathway's proteins.

Part of: Responses to stimuli: abiotic stimuli and stresses
Child pathways:
- Abscisic acid (ABA) mediated signaling
- TF network involved in salinity response

Genes (sub-pathways included) (38): OGLUM01G04560, OGLUM01G20170, OGLUM01G29490, OGLUM01G35080, OGLUM01G39390, OGLUM01G40530, OGLUM01G41050, OGLUM01G42150, OGLUM01G43820, OGLUM01G49890, OGLUM02G10410, OGLUM02G22030, OGLUM02G28800, OGLUM03G06060, OGLUM03G06500, OGLUM03G11910, OGLUM03G13230, OGLUM03G16080, OGLUM03G20670, OGLUM03G26740, OGLUM03G34990, OGLUM03G38490, OGLUM03G38900, OGLUM04G10750, OGLUM04G14020, OGLUM04G14830, OGLUM04G22410, OGLUM04G22960, OGLUM05G19160, OGLUM05G22670, OGLUM05G25460, OGLUM05G29430, OGLUM07G07280, OGLUM08G15030, OGLUM09G06240, OGLUM09G17430, OGLUM12G01870, OGLUM12G18870